Starch and sucrose metabolism - Apis laboriosa (Himalayan honeybee)
KEGG pathway alab00500
Organism: Apis laboriosa (Himalayan honeybee) (Eukaryotes > Animals > Insects > Hymenoptera)
Derived from the reference map by orthology, which does not show that the pathway is active here.
Class: Metabolism > Carbohydrate metabolism

## Glycogen degradation, glycogen => glucose-6P (module M00855, complete in this genome)
Step 1: Starch => D-Glucose 1-phosphate. Starch + Orthophosphate <=> Amylose + D-Glucose 1-phosphate (R02111, EC 2.4.1.1). Catalysed by glycogen phosphorylase: Glyp (122713473); glycogen debranching enzyme: 122710861.
Step 2: D-Glucose 1-phosphate <=> D-Glucose 6-phosphate (R08639, EC 5.4.2.2). Catalysed by phosphoglucomutase: Pgm1 (122713723).

## Glycogen biosynthesis, glucose-1P => glycogen/starch (module M00854, partly present)
Step 1: D-Glucose 1-phosphate => UDP-glucose. UTP + D-Glucose 1-phosphate <=> Diphosphate + UDP-glucose (R00289, EC 2.7.7.9). Catalysed by UTP--glucose-1-phosphate uridylyltransferase: UGP (122716956).
Step 2: UDP-glucose => Amylose. UDP-glucose + Amylose <=> UDP + Amylose (R00292, EC 2.4.1.11). Catalysed by glycogen synthase: GlyS (122717709).
Step 3: From the substrate of step 1: D-Glucose 1-phosphate => ADP-glucose. Reaction R00948. No gene is listed for this step.
Step 4: ADP-glucose => Amylose. Reaction R02421. No gene is listed for this step.
Step 5: Amylose <=> Starch (R02110, EC 2.4.1.18). Catalysed by 1,4-alpha-glucan branching enzyme: AGBE (122719291).

## Further reactions
* D-Glucose => D-Glucose 6-phosphate. ATP + D-Glucose <=> ADP + D-Glucose 6-phosphate (R00299, EC 2.7.1.1). Catalysed by hexokinase: 122712533, Hex-A (122713968).
* alpha,alpha-Trehalose => D-Glucose. alpha,alpha-Trehalose + H2O <=> 2 D-Glucose (R00010, EC 3.2.1.28). Catalysed by alpha,alpha-trehalase: 122719414, 122719469.
* D-Glucose 6-phosphate <=> D-Fructose 6-phosphate (R00771, EC 5.3.1.9). Catalysed by glucose-6-phosphate isomerase: Pgi (122715342).
* UDP-glucose + D-Glucose 6-phosphate => alpha,alpha'-Trehalose 6-phosphate. UDP-glucose + alpha-D-Glucose 6-phosphate <=> UDP + alpha,alpha'-Trehalose 6-phosphate (R02737, EC 2.4.1.15). Catalysed by trehalose 6-phosphate synthase/phosphatase: Tps1 (122715471).
* alpha,alpha'-Trehalose 6-phosphate => alpha,alpha-Trehalose. alpha,alpha'-Trehalose 6-phosphate + H2O <=> alpha,alpha-Trehalose + Orthophosphate (R02778, EC 3.1.3.12). Catalysed by trehalose 6-phosphate synthase/phosphatase: Tps1.
* Cellulose => Cellodextrin. Cellulose + H2O <=> Cellulose + Cellodextrin (R11307, EC 3.2.1.4). Catalysed by endoglucanase: 122712679.
* Cellodextrin <=> Cellobiose (R11308, EC 3.2.1.4). Catalysed by endoglucanase: 122712679.
* Starch <=> Dextrin + Maltose (R02112, EC 3.2.1.1). Catalysed by alpha-amylase: 122712142.
* Maltose => D-Glucose. Maltose + H2O <=> 2 D-Glucose (R00028, EC 3.2.1.20). Catalysed by alpha-glucosidase: Hbg3 (122718472), Hbg2 (122718553); lysosomal alpha-glucosidase: 122713254.
* Maltodextrin => Maltose. Maltodextrin + H2O <=> Maltose (R11262, EC 3.2.1.1). Catalysed by alpha-amylase: 122712142.
* Sucrose => D-Glucose + D-Fructose. Sucrose + H2O <=> D-Fructose + D-Glucose (R00801, EC 3.2.1.20). Catalysed by alpha-glucosidase: Hbg3, Hbg2; lysosomal alpha-glucosidase: 122713254.
* D-Fructose => D-Fructose 6-phosphate. ATP + D-Fructose <=> ADP + D-Fructose 6-phosphate (R00760, EC 2.7.1.1). Catalysed by hexokinase: 122712533, Hex-A.

## Other genes on the map
* Pgm2a (122718430): glucose 1,6-bisphosphate synthase [K15779; EC 5.4.2.2, 5.4.2.7]

## Compounds on the reference map, across all species
UDP-glucose; D-Glucose; D-Fructose 6-phosphate; Sucrose; D-Glucose 6-phosphate; D-Fructose; D-Glucose 1-phosphate; Cellobiose; Maltose; Isomaltose; Starch; Dextran; GDP-glucose; ADP-glucose; CDP-glucose; beta-D-Glucose 1-phosphate; alpha,alpha'-Trehalose 6-phosphate; Amylose; Dextrin; Cellulose; beta-D-Glucoside; 1,3-beta-D-Glucan; Cyclomaltodextrin; alpha,alpha-Trehalose; alpha-D-Glucose 1,6-bisphosphate; Levanbiose; Cellodextrin; Maltodextrin; Sucrose 6'-phosphate; Maltose 6'-phosphate; (2,1-beta-D-Fructosyl)n; 6-Phospho-beta-D-glucosyl-(1,4)-D-glucose; 3-Ketosucrose; Levan; 1-alpha-D-[(1->4)-alpha-D-Glucosyl](n-1)-alpha-D-glucopyranoside; Sucrose 6-phosphate; alpha-Maltose 1-phosphate

## Modules complete in this genome
* Glycogen degradation, glycogen => glucose-6P (M00855)

## Related pathways
* Glycolysis / Gluconeogenesis; Amino sugar and nucleotide sugar metabolism
